# Multi-process regulation > TOR (Target Of Rapamycin) signalling > TORC complex > phosphatidylinositol kinase component TOR

Organism: Panicum hallii
Source: MapMan bin assignment (PLAZA 5.0)

Genes assigned to this bin (1):
- Pahal.3G315200

Identifier: 27.10.1.1
Parent bin: Multi-process regulation > TOR (Target Of Rapamycin) signalling > TORC complex
